MapMan bin: Lipid metabolism > fatty acid metabolism > fatty acid transport
Species: Beta vulgaris subsp. vulgaris
Database: MapMan bin assignment (MapMan store resource 534)
Identifier: 5.1.8
Parent bin: Lipid metabolism > fatty acid metabolism
Child terms with annotated genes: Lipid metabolism > fatty acid metabolism > fatty acid transport > fatty acid export protein (FAX) (3); Lipid metabolism > fatty acid metabolism > fatty acid transport > peroxisomal fatty acid transporter (PXA1) (1); Lipid metabolism > fatty acid metabolism > fatty acid transport > fatty acid transporter (ABCA) (2)

Lipid metabolism > fatty acid metabolism > fatty acid transport > fatty acid export protein (FAX) (3):
- bv3_062110_yrpi
- bv4_087910_foda
- bv7_156910_iydz

Lipid metabolism > fatty acid metabolism > fatty acid transport > peroxisomal fatty acid transporter (PXA1) (1):
bv6_129810_toif

Lipid metabolism > fatty acid metabolism > fatty acid transport > fatty acid transporter (ABCA) (2):
bv9_208000_fcya bv_007860_otox
